One subsystem of EMBL GEMs Kitasatospora setae KM 6054, a genome-scale metabolic model of Kitasatospora setae KM 6054: 5 reactions and 2 genes.
The model file names no subsystems; reactions are grouped by the subsystem or pathway that their identifiers have in BiGG, VMH, KEGG or MetaCyc, so a group may be only a fragment of its pathway.

- Farnesyl diphosphate + 7 Isopentenyl diphosphate => 7 Diphosphate + (E,E,E,E,E,E,E,Z,Z) Decaprenyl diphosphate in the cytosol. DCPDPS, no gene assigned.
- Isopentenyl diphosphate + (E,E,E,E,E,E,E,Z,Z) Decaprenyl diphosphate => Diphosphate + Undecaprenyl diphosphate in the cytosol. UDPDPS2, encoded by WP_014135671.1.
- Farnesyl diphosphate + 7 Isopentenyl diphosphate => 7 Diphosphate + All trans Decaprenyl diphosphate in the cytosol. Decaprenyl synthase (EC 2.5.1.91), no gene assigned.
- Isopentenyl diphosphate + All trans Decaprenyl diphosphate => Diphosphate + Undecaprenyl diphosphate in the cytosol. Undecaprenyl-diphosphate synthase, encoded by WP_014135671.1.
- 2-C-methyl-D-erythritol 2,4-cyclodiphosphate + H+ => 1-hydroxy-2-methyl-2-(E)-butenyl 4-diphosphate + H2O in the cytosol. 2C-methyl-D-erythritol 2,4 cyclodiphosphate dehydratase, encoded by WP_014138372.1.

Subsystem: Polyprenyl Metabolism